Novobiocin biosynthesis - Thiomicrorhabdus xiamenensis
KEGG pathway txa00401
Organism: Thiomicrorhabdus xiamenensis (Prokaryotes > Bacteria > other Gammaproteobacteria > Thiomicrorhabdus)
Genes are placed on KEGG's reference pathway by orthology. The organism may not use every step.
Class: Metabolism > Biosynthesis of other secondary metabolites

Reactions:
* L-Tyrosine <=> 3-(4-Hydroxyphenyl)pyruvate. L-Tyrosine + 2-Oxoglutarate <=> 3-(4-Hydroxyphenyl)pyruvate + L-Glutamate (R00734, EC 2.6.1.1, 2.6.1.9). Catalysed by aspartate aminotransferase: HQN79_09680; histidinol-phosphate aminotransferase: HQN79_03665, HQN79_05910.
* Prephenate => 3-(4-Hydroxyphenyl)pyruvate. Prephenate + NAD+ <=> 3-(4-Hydroxyphenyl)pyruvate + CO2 + NADH + H+ (R01728, EC 1.3.1.12). Catalysed by prephenate dehydrogenase: HQN79_05915; cyclohexadieny/prephenate dehydrogenase / 3-phosphoshikimate 1-carboxyvinyltransferase: aroA (HQN79_05920).
